Amino acid metabolism
Medicago truncatula, MapMan bin assignment (PLAZA 5.0)

Identifier: 4
Child terms with annotated genes: Amino acid metabolism > biosynthesis (163); Amino acid metabolism > degradation (68); Amino acid metabolism > amino acid racemization (11)

Amino acid metabolism > biosynthesis (163):
Medtr8g105860, Medtr5g099180, Medtr8g088600, Medtr8g036035, Medtr4g087490, Medtr8g045710, Medtr2g089340, Medtr3g108460, Medtr3g077590, Medtr2g091205, Medtr4g061070, Medtr3g069080, Medtr2g042450, Medtr7g106830, Medtr4g088545, Medtr1g073200, Medtr3g064740, Medtr2g009080, Medtr1g064320, Medtr3g449480, Medtr1g107480, Medtr8g081510, Medtr8g074010, Medtr8g083210, Medtr7g075090,
Medtr7g090160, Medtr5g090070, Medtr5g067370, Medtr7g114190, Medtr7g083920, Medtr3g117700, Medtr2g006570, Medtr1g022420, Medtr3g099190, Medtr5g014410, Medtr5g043210, Medtr1g102870, Medtr4g095062, Medtr7g096080, Medtr3g087220, Medtr4g103680, Medtr3g467000, Medtr3g079640, Medtr3g073470, Medtr3g080850, Medtr1g081610, Medtr8g028040, Medtr2g093280, Medtr1g114520, Medtr8g036050,
Medtr3g095490, Medtr4g125700, Medtr2g079110, Medtr7g086300, Medtr0173s0020, Medtr6g075210, Medtr3g058410, Medtr5g022580, Medtr5g084030, Medtr4g020110, Medtr2g084875, Medtr2g099510, Medtr6g033510, Medtr3g084500, Medtr1807s0010, Medtr4g005880, Medtr5g022700, Medtr6g013425, Medtr3g052850, Medtr7g095280, Medtr4g109900, Medtr1g103690, Medtr5g015300, Medtr6g012730, Medtr1g013820,
Medtr3g084310, Medtr1g018760, Medtr3g103580, Medtr4g103830, Medtr1g088775, Medtr4g130680, Medtr5g071360, Medtr6g033540, Medtr5g095470, Medtr4g055310, Medtr7g063650, Medtr4g024620, Medtr3g053890, Medtr5g077090, Medtr4g115980, Medtr2g088130, Medtr5g092740, Medtr8g023140, Medtr2g006040, Medtr5g056640, Medtr5g075540, Medtr1g095250, Medtr5g064500, Medtr5g006340, Medtr1g103290,
Medtr3g102370, Medtr2g015010, Medtr1g033480, Medtr2g005110, Medtr3g070890, Medtr5g094410, Medtr3g088970, Medtr2g104610, Medtr3g025840, Medtr4g092620, Medtr1g094030, Medtr2g013120, Medtr6g033600, Medtr4g011180, Medtr7g072350, Medtr6g027920, Medtr3g106000, Medtr1g012540, Medtr5g042880, Medtr3g104850, Medtr4g090620, Medtr7g102980, Medtr3g070290, Medtr4g079780, Medtr2g030520,
Medtr1g068845, Medtr3g112050, Medtr3g117220, Medtr5g014960, Medtr5g083530, Medtr4g092590, Medtr4g132250, Medtr1g071390, Medtr3g071980, Medtr6g033260, Medtr7g011230, Medtr1g116500, Medtr7g084480, Medtr4g092580, Medtr3g049410, Medtr8g036040, Medtr5g033300, Medtr2g027220, Medtr7g451450, Medtr8g091280, Medtr1g102890, Medtr3g464580, Medtr3g051740, Medtr5g069310, Medtr1g045750,
Medtr4g109920, Medtr1g107235, Medtr3g051120, Medtr1046s0010, Medtr5g023760, Medtr1g077890, Medtr8g036020, Medtr3g100220, Medtr3g076770, Medtr7g100345, Medtr1g103820, Medtr3g088940, Medtr8g028145

Amino acid metabolism > degradation (68):
Medtr4g092580, Medtr2g030400, Medtr7g111540, Medtr4g120220, Medtr5g038460, Medtr2g072190, Medtr3g103580, Medtr1g484920, Medtr6g016640, Medtr6g016635, Medtr4g076100, Medtr2g067660, Medtr7g058700, Medtr4g134370, Medtr1g071610, Medtr3g041700, Medtr4g100350, Medtr8g028120, Medtr4g060480, Medtr5g088570, Medtr4g134360, Medtr1g080250, Medtr7g115690, Medtr4g124470, Medtr2g042330,
Medtr4g011820, Medtr0088s0100, Medtr2g009750, Medtr3g085640, Medtr4g107940, Medtr2g090615, Medtr6g016650, Medtr7g089330, Medtr8g061360, Medtr2g067080, Medtr4g093170, Medtr1g074170, Medtr1g077890, Medtr2g099040, Medtr8g028060, Medtr8g005990, Medtr8g010580, Medtr8g463280, Medtr2g099910, Medtr4g021470, Medtr1g014040, Medtr4g085890, Medtr1g061800, Medtr2g029430, Medtr4g096770,
Medtr1g050428, Medtr2g025640, Medtr4g024960, Medtr3g080850, Medtr4g123070, Medtr5g021240, Medtr1g086070, Medtr2g029450, Medtr4g134380, Medtr7g020820, Medtr3g096390, Medtr7g098730, Medtr4g092590, Medtr4g080790, Medtr4g024940, Medtr7g098700, Medtr3g088845, Medtr5g014960

Amino acid metabolism > amino acid racemization (11):
- Medtr1g062510
- Medtr1g062540
- Medtr1g072500
- Medtr7g103510
- Medtr1g056740
- Medtr4g107220
- Medtr1g062440
- Medtr1g072470
- Medtr1g072490
- Medtr8g098460
- Medtr1g062500
